Organism: Mesohalobacter halotolerans. Proteins placed by automatic annotation (unreviewed entries).

Sub-pathway: AMP from IMP
Step 1 of 2: adenylosuccinate synthase (EC 6.3.4.4). Genes: purA (FCN74_11485, A0A4U5TQE2)
  IMP + L-aspartate + GTP = N(6)-(1,2-dicarboxyethyl)-AMP + GDP + phosphate + 2 H(+) [RHEA:15753]

Pathway: AMP biosynthesis via de novo pathway (purine metabolism) in Mesohalobacter halotolerans.
